A KEGG organism pathway
Organism: Leifsonia sp. PS1209 (Prokaryotes > Bacteria > Actinomycetota > Leifsonia)
The steps and any description are KEGG's general ones. This genome's genes are matched to them by orthology.
Only part of this genome's gene assignments is listed here.

Reaction sequence 1 (genes listed for only part of it)
(1) D-Glucose 1-phosphate => dTDP-glucose. dTTP + D-Glucose 1-phosphate <=> Diphosphate + dTDP-glucose (R02328, EC 2.7.7.24). Catalysed by glucose-1-phosphate thymidylyltransferase: rfbA (HF024_05075).
(2) dTDP-glucose => dTDP-4-oxo-6-deoxy-D-glucose. dTDP-glucose <=> dTDP-4-oxo-6-deoxy-D-glucose + H2O (R06513, EC 4.2.1.46). Catalysed by dTDP-glucose 4,6-dehydratase: rfbB (HF024_05060).
(3) dTDP-4-oxo-6-deoxy-D-glucose => dTDP-4-dehydro-beta-L-rhamnose. Reaction R06514.
(4) dTDP-4-dehydro-beta-L-rhamnose => dTDP-L-rhamnose. dTDP-L-rhamnose + NADP+ <=> dTDP-4-dehydro-beta-L-rhamnose + NADPH + H+ (R02777, EC 1.1.1.133). Catalysed by dTDP-4-dehydrorhamnose reductase: rfbD (HF024_05055).

Further reactions
  dTDP-6-deoxy-beta-L-talose <=> dTDP-L-rhamnose (R10279, EC 5.1.3.25). Catalysed by dTDP-L-rhamnose 4-epimerase: HF024_19145.

Name of this pathway: Polyketide sugar unit biosynthesis - Leifsonia sp. PS1209
KEGG pathway leif00523
Class: Metabolism > Metabolism of terpenoids and polyketides

Modules complete in this genome
  dTDP-L-Rha biosynthesis, Glc-1P => dTDP-L-Rha (M00793)
